One subsystem of EMBL GEMs Hymenobacter swuensis DY53, a genome-scale metabolic model of Hymenobacter swuensis DY53: 12 reactions and 9 genes.
The model file names no subsystems; reactions are grouped by the subsystem or pathway that their identifiers have in BiGG, VMH, KEGG or MetaCyc, so a group may be only a fragment of its pathway.

1. N-Acetylneuraminate pyruvate-lyase, EC 2.5.1.56
   N-Acetyl-D-mannosamine + H2O + Phosphoenolpyruvate -> N-Acetylneuraminate + Phosphate  (cytosol)
   Genes: WP_044001738.1

2. Murein D,D-carboxypeptidase (murein5p3p) (periplasm), EC 3.4.16.4
   H2O + Two linked disacharide pentapeptide and tripeptide murein units (uncrosslinked, middle of chain) -> D-Alanine + Two linked disacharide tetrapeptide and tripeptide murein units (uncrosslinked, middle of chain)  (periplasm)
   Genes: WP_081768280.1

3. Murein polymerizing transglycosylase
   2 Undecaprenyl-diphospho-N-acetylmuramoyl-(N-acetylglucosamine)-L-ala-D-glu-meso-2,6-diaminopimeloyl-D-ala-D-ala [cytosol] -> 2 H+ [cytosol] + 2 Undecaprenyl diphosphate [cytosol] + Two linked disacharide pentapeptide murein units (uncrosslinked, middle of chain) [periplasm]
   Genes: WP_052346123.1 or WP_081768229.1 or WP_081768299.1 or WP_081768378.1 or WP_081768468.1

4. Murein crosslinking transpeptidase 1A:(A2pm->D-ala) (periplasm)
   Two linked disacharide pentapeptide murein units (uncrosslinked, middle of chain) -> D-Alanine + Two disacharide linked murein units, pentapeptide crosslinked tetrapeptide (A2pm->D-ala) (middle of chain)  (periplasm)
   Genes: WP_044000901.1 or WP_081768378.1 or WP_081768468.1

5. Murein D,D-carboxypeptidase (murein5px4p) (periplasm), EC 3.4.16.4
   H2O + Two disacharide linked murein units, pentapeptide crosslinked tetrapeptide (A2pm->D-ala) (middle of chain) -> D-Alanine + Two disacharide linked murein units, tetrapeptide corsslinked tetrapeptide (A2pm->D-ala) (middle of chain)  (periplasm)
   Genes: WP_081768280.1

6. Murein crosslinking transpeptidase 1B:(A2pm->A2pm) (periplasm)
   Two linked disacharide pentapeptide murein units (uncrosslinked, middle of chain) -> D-Alanyl-D-alanine + Two disacharide linked murein units, pentapeptide corsslinked tripeptide (A2pm->A2pm) (middle of chain)  (periplasm)
   Genes: WP_044000901.1 or WP_081768378.1 or WP_081768468.1

7. Murein L,D-carboxypeptidase (murein5px3p) (periplasm), EC 3.4.17.13
   H2O + Two disacharide linked murein units, pentapeptide corsslinked tripeptide (A2pm->A2pm) (middle of chain) -> D-Alanyl-D-alanine + Two disacharide linked murein units, tripeptide crosslinked tripeptide (A2pm->A2pm) (middle of chain)  (periplasm)

8. Murein D,D-carboxypeptidase (murein5p5p) (periplasm), EC 3.4.16.4
   H2O + Two linked disacharide pentapeptide murein units (uncrosslinked, middle of chain) -> D-Alanine + Two linked disacharide pentapeptide and tetrapeptide murein units (uncrosslinked, middle of chain)  (periplasm)
   Genes: WP_081768280.1

9. Murein D,D-carboxypeptidase (murein5p4p) (periplasm), EC 3.4.16.4
   H2O + Two linked disacharide pentapeptide and tetrapeptide murein units (uncrosslinked, middle of chain) -> D-Alanine + Two linked disacharide tetrapeptide murein units (uncrosslinked, middle of chain)  (periplasm)
   Genes: WP_081768280.1

10. Murein polymerizing transglycosylase 2 (three linked units)
   Undecaprenyl-diphospho-N-acetylmuramoyl-(N-acetylglucosamine)-L-ala-D-glu-meso-2,6-diaminopimeloyl-D-ala-D-ala [cytosol] + Two linked disacharide pentapeptide murein units (uncrosslinked, middle of chain) [periplasm] -> H+ [cytosol] + Undecaprenyl diphosphate [cytosol] + Three linked disacharide pentapeptide murein units (uncrosslinked, middle of chain) [periplasm]
   Genes: WP_052346123.1 or WP_081768378.1 or WP_081768449.1 or WP_081768468.1

11. Murein crosslinking transpeptidase 1A:(A2pm->D-ala) (periplasm)
   Three linked disacharide pentapeptide murein units (uncrosslinked, middle of chain) -> 2 D-Alanine + Three disacharide linked murein units (pentapeptide crosslinked tetrapeptide (A2pm->D-ala) tetrapeptide corsslinked tetrapeptide (A2pm->D-ala)) (middle of chain)  (periplasm)
   Genes: WP_044000901.1 or WP_081768378.1 or WP_081768468.1

12. Murein D,D-carboxypeptidase (murein5px4px4p) (periplasm), EC 3.4.16.4
   H2O + Three disacharide linked murein units (pentapeptide crosslinked tetrapeptide (A2pm->D-ala) tetrapeptide corsslinked tetrapeptide (A2pm->D-ala)) (middle of chain) -> D-Alanine + Three disacharide linked murein units (tetrapeptide crosslinked tetrapeptide (A2pm->D-ala) & tetrapeptide corsslinked tetrapeptide (A2pm->D-ala)) (middle of chain)  (periplasm)
   Genes: WP_081768280.1

Subsystem: Murein Biosynthesis